A KEGG organism pathway
Organism: Vigna radiata (mung bean) (Eukaryotes > Plants > Eudicots > Pea family)
Projected from a reference pathway through KEGG orthologs, so not all of it need apply to this organism.

[Reactions]
  L-Leucine <=> 4-Methyl-2-oxopentanoate. L-Leucine + 2-Oxoglutarate <=> 4-Methyl-2-oxopentanoate + L-Glutamate (R01090, EC 2.6.1.42). Catalysed by branched-chain amino acid aminotransferase: 106760801, 106767843, 106768005, 106769117, 106777955.
  L-Valine <=> 3-Methyl-2-oxobutanoic acid. L-Valine + 2-Oxoglutarate <=> 3-Methyl-2-oxobutanoic acid + L-Glutamate (R01214, EC 2.6.1.42). Catalysed by branched-chain amino acid aminotransferase: 106760801, 106767843, 106768005, 106769117, 106777955.
  L-Isoleucine <=> (S)-3-Methyl-2-oxopentanoic acid. L-Isoleucine + 2-Oxoglutarate <=> (S)-3-Methyl-2-oxopentanoic acid + L-Glutamate (R02199, EC 2.6.1.42). Catalysed by branched-chain amino acid aminotransferase: 106760801, 106767843, 106768005, 106769117, 106777955.
  Indolylmethylthiohydroximate => Indolylmethyl-desulfoglucosinolate. Indolylmethylthiohydroximate + UDP-glucose <=> Indolylmethyl-desulfoglucosinolate + UDP (R08164, EC 2.4.1.195). Catalysed by N-hydroxythioamide S-beta-glucosyltransferase: 106754697.
  2-(2'-Methylthio)ethylmalic acid <=> 3-(2'-Methylthio)ethylmalic acid (R08620, EC 4.2.1.170). Catalysed by 3-isopropylmalate/(R)-2-methylmalate dehydratase large subunit: 106771070, 106772732.
  2-Oxo-5-methylthiopentanoic acid <=> Homomethionine. 2-Oxo-5-methylthiopentanoic acid + L-Amino acid <=> Homomethionine + 2-Oxo acid (R08622, EC 2.6.1.-). Catalysed by branched-chain amino acid aminotransferase: 106760801, 106767843, 106768005, 106769117, 106777955.
  4-Methylthiobutylthiohydroximate => 3-Methylthiopropyl-desulfoglucosinolate. 4-Methylthiobutylthiohydroximate + UDP-glucose <=> 3-Methylthiopropyl-desulfoglucosinolate + UDP (R08668, EC 2.4.1.195). Catalysed by N-hydroxythioamide S-beta-glucosyltransferase: 106754697.
  2-(3'-Methylthio)propylmalic acid <=> 3-(3'-Methylthio)propylmalic acid (R08624, EC 4.2.1.170). Catalysed by 3-isopropylmalate/(R)-2-methylmalate dehydratase large subunit: 106771070, 106772732.
  2-Oxo-6-methylthiohexanoic acid <=> Dihomomethionine. 2-Oxo-6-methylthiohexanoic acid + L-Amino acid <=> Dihomomethionine + 2-Oxo acid (R08626, EC 2.6.1.-). Catalysed by branched-chain amino acid aminotransferase: 106760801, 106767843, 106768005, 106769117, 106777955.
  2-(4'-Methylthio)butylmalic acid <=> 3-(4'-Methylthio)butylmalic acid (R08628, EC 4.2.1.170). Catalysed by 3-isopropylmalate/(R)-2-methylmalate dehydratase large subunit: 106771070, 106772732.
  2-(5'-Methylthio)pentylmalic acid <=> 3-(5'-Methylthio)pentylmalic acid (R08634, EC 4.2.1.170). Catalysed by 3-isopropylmalate/(R)-2-methylmalate dehydratase large subunit: 106771070, 106772732.
  2-(6'-Methylthio)hexylmalic acid <=> 3-(6'-Methylthio)hexylmalic acid (R08641, EC 4.2.1.170). Catalysed by 3-isopropylmalate/(R)-2-methylmalate dehydratase large subunit: 106771070, 106772732.
  2-(7'-Methylthio)heptylmalic acid <=> 3-(7'-Methylthio)heptylmalic acid (R08645, EC 4.2.1.170). Catalysed by 3-isopropylmalate/(R)-2-methylmalate dehydratase large subunit: 106771070, 106772732.
  Phenylacetothiohydroximate => Benzyl-desulfoglucosinolate. UDP-glucose + Phenylacetothiohydroximate <=> UDP + Desulfoglucotropeolin (R03213, EC 2.4.1.195). Catalysed by N-hydroxythioamide S-beta-glucosyltransferase: 106754697.

This pathway is Glucosinolate biosynthesis - Vigna radiata (mung bean).
KEGG pathway vra00966
Class: Metabolism > Biosynthesis of other secondary metabolites
